16bestgem Fragilariopsis cylindrus: 8-oxo-(d)GTP detoxification I
Organism: Fragilariopsis cylindrus
3 reactions and 7 genes.

1. RXN-11409
   GTP + 2 hydroxyl radical => 8-oxo-GTP + H2O  (cytosol)

2. RXN-11410
   dGTP + 2 hydroxyl radical => 8-oxo-dGTP + H2O  (cytosol)

3. 8-oxo-dGTP diphosphohydrolase
   8-oxo-dGTP + H2O => H+ + 8-oxo-dGMP + diphosphate  (cytosol)
   Genes: (FRACYDRAFT_206799) or (FRACYDRAFT_181580) or (FRACYDRAFT_191500 and FRACYDRAFT_185467) or (FRACYDRAFT_179351) or (FRACYDRAFT_266444 and FRACYDRAFT_271337)

Genes: FRACYDRAFT_206799, FRACYDRAFT_181580, FRACYDRAFT_191500, FRACYDRAFT_185467, FRACYDRAFT_179351, FRACYDRAFT_266444, FRACYDRAFT_271337